Lactococcus lactis MA5
======================

Carbohydrate-active enzymes of this genome, by CAZy family (locus or protein name [GenBank protein]).
Taxonomy ID: 1358
Lineage: cellular organisms; Bacteria; Bacillati; Bacillota; Bacilli; Lactobacillales; Streptococcaceae; Lactococcus
Glycoside Hydrolases (GH) in 47 proteins; GlycosylTransferases (GT) in 30 proteins; Carbohydrate Esterases (CE) in 7 proteins; Carbohydrate-Binding Modules (CBM) in 9 proteins

GH1
  QA712_03095 [XFC12183.1]
  QA712_04540 [XFC12455.1]
  QA712_02815 [XFC12132.1]
  QA712_11720 [XFC11630.1]
  QA712_09785 [XFC11284.1]
  QA712_08570 [XFC11055.1]
GH3
  QA712_09970 [XFC11317.1]
GH8
  QA712_02455 [XFC12064.1]
GH13
  QA712_03290 [XFC12221.1]
  QA712_04590 [XFC12814.1]
  QA712_04580 [XFC12463.1]
  QA712_12565 (GtfA) [XFC12890.1]
  QA712_04575 [XFC12462.1]
  QA712_00580 [XFC10635.1]
  QA712_00650 [XFC10649.1]
GH20
  QA712_03295 [XFC12222.1]
GH23
  QA712_10425 [XFC11385.1]
GH25
  QA712_01565 [XFC11895.1]
  QA712_08775 [XFC11095.1]
GH25+CBM50+CBM50
  QA712_04040 [XFC12363.1]
GH32
  QA712_10785 [XFC11448.1]
GH36
  QA712_12560 [XFC12889.1]
GH38
  QA712_03315 [XFC12226.1]
GH43+CBM91
  QA712_03350 [XFC12233.1]
GH53+GH53
  QA712_00230 [XFC10612.1]
  QA712_00285 [XFC10619.1]
  QA712_00395 [XFC10596.1]
  QA712_00340 [XFC10589.1]
  QA712_00170 [XFC10604.1]
GH65
  QA712_04570 [XFC12461.1]
  QA712_09850 [XFC11296.1]
GH67
  QA712_02445 [XFC12062.1]
GH73
  QA712_05890 [XFC12714.1]
  QA712_02890 [XFC12146.1]
GH73+CBM50+CBM50+CBM50
  QA712_10040 [XFC11331.1]
  QA712_09025 [XFC11142.1]
GH77
  QA712_11010 [XFC11491.1]
GH85+CBM32
  QA712_03285 [XFC12220.1]
GH92
  QA712_03330 [XFC12229.1]
GH113
  QA712_02840 [XFC12136.1]
GH125
  QA712_03320 [XFC12227.1]
GH170
  QA712_01515 [XFC11885.1]
  QA712_08550 [XFC11051.1]
GHnc
  QA712_12290 [XFC12929.1]
GT2
  QA712_12050 [XFC11693.1]
  QA712_01105 [XFC11808.1]
  QA712_08710 [XFC11082.1]
  QA712_08720 [XFC11084.1]
  QA712_08690 [XFC11078.1]
  QA712_02210 (fragment) [XFC12804.1]
  QA712_08730 [XFC11086.1]
  QA712_03085 [XFC12181.1]
  QA712_02215 (fragment) [XFC12016.1]
  QA712_10735 [XFC11438.1]
  QA712_08215 [XFC10989.1]
  QA712_10775 [XFC11446.1]
GT4
  QA712_06965 [XFC10783.1]
  QA712_06970 [XFC10784.1]
  QA712_00720 [XFC11735.1]
  QA712_08735 [XFC11087.1]
  QA712_03070 (Asp1) [XFC12179.1]
  QA712_08685 [XFC11077.1]
GT5
  QA712_11025 (GlgA) [XFC11494.1]
GT11
  QA712_08745 [XFC11089.1]
GT28
  QA712_03755 (MurG) [XFC12309.1]
GT35
  QA712_11030 [XFC11495.1]
GT51
  QA712_06820 [XFC10756.1]
  QA712_10050 [XFC12846.1]
  QA712_09620 [XFC11252.1]
GT113
  QA712_08750 [XFC11090.1]
GT119
  QA712_12150 [XFC11713.1]
  QA712_10680 [XFC11427.1]
  QA712_12095 [XFC11702.1]
GTnc
  QA712_11575 [XFC11601.1]
CE4
  QA712_09090 [XFC11153.1]
  QA712_02450 [XFC12063.1]
  QA712_10740 [XFC11439.1]
CE7
  QA712_02845 [XFC12137.1]
CE9
  QA712_02740 (NagA) [XFC12117.1]
CE20
  QA712_02475 (fragment) [XFC12068.1]
  QA712_02480 (fragment) [XFC12069.1]
CBM34+GH13
  QA712_04595 [XFC12465.1]
  QA712_11035 [XFC11496.1]
CBM48+GH13
  QA712_08425 [XFC11027.1]
CBM50
  QA712_00705 [XFC11732.1]